Organism: Gymnodraco acuticeps. Proteins placed by automatic annotation (unreviewed entries).

Member: diphthine--ammonia ligase (EC 6.3.1.14). Genes: dph6 (A0A6P8TL21)
  diphthine-[translation elongation factor 2] + NH4(+) + ATP = diphthamide-[translation elongation factor 2] + AMP + diphosphate + H(+) [RHEA:19753]
Member: 2-(3-amino-3-carboxypropyl)histidine synthase (EC 2.5.1.108). Genes: dph1 (A0A6P8SSQ6)
  L-histidyl-[translation elongation factor 2] + S-adenosyl-L-methionine = 2-[(3S)-amino-3-carboxypropyl]-L-histidyl-[translation elongation factor 2] + S-methyl-5'-thioadenosine + H(+) [RHEA:36783]
Member: diphthine methyl ester synthase (EC 2.1.1.314). Genes: dph5 (A0A6P8VQR3)
  2-[(3S)-amino-3-carboxypropyl]-L-histidyl-[translation elongation factor 2] + 4 S-adenosyl-L-methionine = diphthine methyl ester-[translation elongation factor 2] + 4 S-adenosyl-L-homocysteine + 3 H(+) [RHEA:42652]
Other members. Genes: dph2 (A0A6P8UQF7)

Pathway: peptidyl-diphthamide biosynthesis (protein modification) in Gymnodraco acuticeps.
